# Benzoate degradation - Corynebacterium canis
KEGG pathway ccaw00362
Organism: Corynebacterium canis (Prokaryotes > Bacteria > Actinomycetota > Corynebacterium)
Projected from a reference pathway through KEGG orthologs, so not all of it need apply to this organism.
Class: Metabolism > Xenobiotics biodegradation and metabolism

Reactions:
2-Hydroxy-2,4-pentadienoate => 4-Hydroxy-2-oxopentanoate. 2-Hydroxy-2,4-pentadienoate + H2O <=> 4-Hydroxy-2-oxopentanoate (R02601, EC 4.2.1.80). Catalysed by 2-keto-4-pentenoate hydratase: mhpD (CCANI_11920).
4-Hydroxy-2-oxopentanoate => Acetaldehyde + Pyruvate. Acetaldehyde + Pyruvate <=> 4-Hydroxy-2-oxopentanoate (R00750, EC 4.1.3.39). Catalysed by 4-hydroxy 2-oxovalerate aldolase: CCANI_11910.
Acetaldehyde <=> Acetyl-CoA. Acetaldehyde + CoA + NAD+ <=> Acetyl-CoA + NADH + H+ (R00228, EC 1.2.1.10). Catalysed by acetaldehyde dehydrogenase: mhpF (CCANI_11915).
2-Carboxy-2,5-dihydro-5-oxofuran-2-acetate <=> 2-Oxo-2,3-dihydrofuran-5-acetate. 2-Carboxy-2,5-dihydro-5-oxofuran-2-acetate <=> 2-Oxo-2,3-dihydrofuran-5-acetate + CO2 (R03470, EC 4.1.1.44). Catalysed by 4-carboxymuconolactone decarboxylase: CCANI_08890.
Glutaryl-CoA => Crotonoyl-CoA. Glutaryl-CoA + Electron-transferring flavoprotein <=> Crotonoyl-CoA + Reduced electron-transferring flavoprotein + CO2 (R02488, EC 1.3.8.6). Catalysed by glutaryl-CoA dehydrogenase: mmgC (CCANI_01615).
Acetoacetyl-CoA => Acetyl-CoA. 2 Acetyl-CoA <=> CoA + Acetoacetyl-CoA (R00238, EC 2.3.1.9). Catalysed by acetyl-CoA C-acetyltransferase: CCANI_01585.
